A KEGG organism pathway
Organism: Streptomyces koelreuteriae (Prokaryotes > Bacteria > Actinomycetota > Streptomyces)
The steps and any description are KEGG's general ones. This genome's genes are matched to them by orthology.

Reaction sequence 1 (genes listed for only part of it):
(1) Phenylacetic acid => Phenylacetyl-CoA. ATP + Phenylacetic acid + CoA <=> AMP + Diphosphate + Phenylacetyl-CoA (R02539, EC 6.2.1.30). Catalysed by phenylacetate-CoA ligase: paaF (KJK29_36430).
(2) Phenylacetyl-CoA => 2-(1,2-Epoxy-1,2-dihydrophenyl)acetyl-CoA. Phenylacetyl-CoA + Oxygen + NADPH + H+ <=> 2-(1,2-Epoxy-1,2-dihydrophenyl)acetyl-CoA + H2O + NADP+ (R09838, EC 1.14.13.149). Catalysed by ring-1,2-phenylacetyl-CoA epoxidase subunit PaaA: paaA (KJK29_36440); ring-1,2-phenylacetyl-CoA epoxidase subunit PaaB: paaB (KJK29_36445); ring-1,2-phenylacetyl-CoA epoxidase subunit PaaC: paaC (KJK29_36450); ring-1,2-phenylacetyl-CoA epoxidase subunit PaaD: paaJ (KJK29_36455); ring-1,2-phenylacetyl-CoA epoxidase subunit PaaE: paaK (KJK29_36460).
(3) 2-(1,2-Epoxy-1,2-dihydrophenyl)acetyl-CoA <=> 2-Oxepin-2(3H)-ylideneacetyl-CoA (R09837, EC 5.3.3.18). Catalysed by 2-(1,2-epoxy-1,2-dihydrophenyl)acetyl-CoA isomerase: KJK29_11910, KJK29_21445.
(4) 2-Oxepin-2(3H)-ylideneacetyl-CoA => 3-Oxo-5,6-dehydrosuberyl-CoA semialdehyde. Reaction R09836. No gene is listed for this step.
(5) 3-Oxo-5,6-dehydrosuberyl-CoA semialdehyde => 3-Oxo-5,6-dehydrosuberyl-CoA. Reaction R09820. No gene is listed for this step.
(6) 3-Oxo-5,6-dehydrosuberyl-CoA => 5-Carboxy-2-pentenoyl-CoA. 3-Oxo-5,6-dehydrosuberyl-CoA + CoA <=> 5-Carboxy-2-pentenoyl-CoA + Acetyl-CoA (R09839, EC 2.3.1.223). Catalysed by 2-(1,2-epoxy-1,2-dihydrophenyl)acetyl-CoA isomerase: KJK29_11910, KJK29_21445.
(7) 5-Carboxy-2-pentenoyl-CoA => (3S)-3-Hydroxyadipyl-CoA. 5-Carboxy-2-pentenoyl-CoA + H2O <=> (3S)-3-Hydroxyadipyl-CoA (R06942, EC 4.2.1.17). Catalysed by enoyl-CoA hydratase: KJK29_00940, KJK29_10425.
(8) (3S)-3-Hydroxyadipyl-CoA => 3-Oxoadipyl-CoA. (3S)-3-Hydroxyadipyl-CoA + NAD+ <=> 3-Oxoadipyl-CoA + NADH + H+ (R06941, EC 1.1.1.157). Catalysed by 3-hydroxybutyryl-CoA dehydrogenase: KJK29_05545, KJK29_10855, KJK29_18415, KJK29_31380, KJK29_36140, KJK29_36265.
(9) 3-Oxoadipyl-CoA => Succinyl-CoA. Reaction R00829. No gene is listed for this step.

Reaction sequence 2 (genes listed for only part of it):
(1) trans-Cinnamate => cis-3-(3-Carboxyethenyl)-3,5-cyclohexadiene-1,2-diol. trans-Cinnamate + Oxygen + NADH + H+ <=> cis-3-(3-Carboxyethenyl)-3,5-cyclohexadiene-1,2-diol + NAD+ (R06783, EC 1.14.12.19). Catalysed by 3-phenylpropionate/trans-cinnamate dioxygenase ferredoxin reductase component: KJK29_00610, KJK29_26250, KJK29_28375; 3-phenylpropionate/trans-cinnamate dioxygenase ferredoxin component: KJK29_29510, KJK29_32400.
(2) cis-3-(3-Carboxyethenyl)-3,5-cyclohexadiene-1,2-diol => trans-2,3-Dihydroxycinnamate. Reaction R06785. No gene is listed for this step.
(3) From the substrate of step 1: trans-Cinnamate => trans-3-Hydroxycinnamate. Reaction R06781. No gene is listed for this step.
(4) trans-3-Hydroxycinnamate => trans-2,3-Dihydroxycinnamate. trans-3-Hydroxycinnamate + Oxygen + NADH + H+ <=> trans-2,3-Dihydroxycinnamate + H2O + NAD+ (R06787, EC 1.14.13.127). Catalysed by 3-(3-hydroxy-phenyl)propionate hydroxylase: KJK29_08850, KJK29_13360, KJK29_27300, KJK29_37285.
(5) trans-2,3-Dihydroxycinnamate => 2-Hydroxy-6-ketononatrienedioate. Reaction R06788. No gene is listed for this step.
(6) 2-Hydroxy-6-ketononatrienedioate => 2-Hydroxy-2,4-pentadienoate. Reaction R06789. No gene is listed for this step.
(7) 2-Hydroxy-2,4-pentadienoate => 4-Hydroxy-2-oxopentanoate. 2-Hydroxy-2,4-pentadienoate + H2O <=> 4-Hydroxy-2-oxopentanoate (R02601, EC 4.2.1.80). Catalysed by 2-keto-4-pentenoate hydratase: KJK29_37265.
(8) 4-Hydroxy-2-oxopentanoate => Acetaldehyde. Acetaldehyde + Pyruvate <=> 4-Hydroxy-2-oxopentanoate (R00750, EC 4.1.3.39). Catalysed by 4-hydroxy 2-oxovalerate aldolase: dmpG (KJK29_37255).
(9) Acetaldehyde <=> Acetyl-CoA. Acetaldehyde + CoA + NAD+ <=> Acetyl-CoA + NADH + H+ (R00228, EC 1.2.1.10). Catalysed by acetaldehyde dehydrogenase: KJK29_37260.

Further reactions:
- 3-(3-Hydroxyphenyl)propanoic acid => 3-(2,3-Dihydroxyphenyl)propanoate. 3-(3-Hydroxyphenyl)propanoic acid + Oxygen + NADH + H+ <=> 3-(2,3-Dihydroxyphenyl)propanoate + H2O + NAD+ (R06786, EC 1.14.13.127). Catalysed by 3-(3-hydroxy-phenyl)propionate hydroxylase: KJK29_08850, KJK29_13360, KJK29_27300, KJK29_37285.
- Phenylpropanoate => cis-3-(Carboxy-ethyl)-3,5-cyclo-hexadiene-1,2-diol. Phenylpropanoate + Oxygen + NADH + H+ <=> cis-3-(Carboxy-ethyl)-3,5-cyclo-hexadiene-1,2-diol + NAD+ (R06782, EC 1.14.12.19). Catalysed by 3-phenylpropionate/trans-cinnamate dioxygenase ferredoxin reductase component: KJK29_00610, KJK29_26250, KJK29_28375; 3-phenylpropionate/trans-cinnamate dioxygenase ferredoxin component: KJK29_29510, KJK29_32400.
- Phenylacetyl-CoA => Phenylacetic acid. Phenylacetyl-CoA + H2O <=> Phenylacetic acid + CoA (R09840, EC 3.1.2.-). Catalysed by acyl-CoA thioesterase: paaI (KJK29_36435).
- Phenylpyruvate <=> L-Phenylalanine. L-Phenylalanine + 2-Oxoglutarate <=> Phenylpyruvate + L-Glutamate (R00694, EC 2.6.1.1, 2.6.1.9). Catalysed by aspartate aminotransferase: KJK29_02470, KJK29_14380; histidinol-phosphate aminotransferase: hisC (KJK29_19045), KJK29_28655, KJK29_29925.
- Phenylpyruvate => 2-Hydroxyphenylacetate. Phenylpyruvate + Oxygen <=> 2-Hydroxyphenylacetate + CO2 (R01372, EC 1.13.11.27). Catalysed by 4-hydroxyphenylpyruvate dioxygenase: hppD (KJK29_23410).
- 2-Phenylacetamide => Phenylacetic acid. 2-Phenylacetamide + H2O <=> Phenylacetic acid + Ammonia (R02540, EC 3.5.1.4). Catalysed by amidase: KJK29_00395, KJK29_03065, KJK29_03390, KJK29_14600, KJK29_36185.
- L-Phenylalanine => 2-Phenylacetamide. L-Phenylalanine + Oxygen <=> 2-Phenylacetamide + CO2 (R00698, EC 1.11.1.21). Catalysed by catalase-peroxidase: katG (KJK29_00175).
- Phenethylamine <=> Phenylacetaldehyde. Phenethylamine + Oxygen + H2O <=> Phenylacetaldehyde + Ammonia + Hydrogen peroxide (R02613, EC 1.4.3.21, 1.4.3.4). Catalysed by monoamine oxidase: KJK29_17670, KJK29_36205; primary-amine oxidase: KJK29_06980.
- Phenylethyl alcohol <=> Phenylacetaldehyde. Phenylethyl alcohol + NAD+ <=> Phenylacetaldehyde + NADH + H+ (R02611, EC 1.1.1.90). Catalysed by aryl-alcohol dehydrogenase: KJK29_01980.

This pathway is Phenylalanine metabolism - Streptomyces koelreuteriae.
KEGG pathway skg00360
Class: Metabolism > Amino acid metabolism
